LPS lipid A biosynthesis in Actinomadura hallensis

Class: Bacterial outer membrane biogenesis. Proteins placed by automatic annotation (unreviewed entries).

Member: UDP-N-acetylglucosamine diphosphorylase (EC 2.7.7.23); glucosamine-1-phosphate N-acetyltransferase (EC 2.3.1.157). Genes: glmU (FHX41_1154, A0A543IAC5)
  N-acetyl-alpha-D-glucosamine 1-phosphate + UTP + H(+) = UDP-N-acetyl-alpha-D-glucosamine + diphosphate [RHEA:13509]
  alpha-D-glucosamine 1-phosphate + acetyl-CoA = N-acetyl-alpha-D-glucosamine 1-phosphate + CoA + H(+) [RHEA:13725]
